Vancomycin resistance - Sphingobacteriaceae bacterium GW460-11-11-14-LB5
KEGG pathway sbx01502
Organism: Sphingobacteriaceae bacterium GW460-11-11-14-LB5 (Prokaryotes > Bacteria > Bacteroidota > unclassified Sphingobacteriaceae)
The steps and any description are KEGG's general ones. This genome's genes are matched to them by orthology.
Class: Human Diseases > Drug resistance: antimicrobial

Genes:
* CA265_21520: D-alanyl-D-alanine dipeptidase [K08641; EC 3.4.13.22]
* CA265_08095: D-alanine--D-alanine ligase A [K01921; EC 6.3.2.4]
* CA265_04945: bifunctional UDP-N-acetylmuramoyl-tripeptide:D-alanyl-D-alanine ligase/alanine racemase [K01798; EC 5.1.1.1, 6.3.2.10]
* CA265_20345: UDP-N-acetylmuramoyl-tripeptide--D-alanyl-D-alanine ligase [K01929; EC 6.3.2.10]
* CA265_01985: phospho-N-acetylmuramoyl-pentapeptide-transferase [K01000; EC 2.7.8.13]
* CA265_02000: undecaprenyldiphospho-muramoylpentapeptide beta-N-acetylglucosaminyltransferase [K02563; EC 2.4.1.227]
